Organism: Caenorhabditis elegans

Ligands in cell-cell communication lists:
- svh-1 (Serine protease svh-1): listed by Armingol 2022; Cell migration; secreted; Plasminogen-like (HGFL) to MST1R (MET receptor); putative based on data

Receptor: F11E6.8